Glycolate biosynthesis in Delftia acidovorans SPH-1

Class: Organic acid metabolism. Proteins placed by automatic annotation (unreviewed entries).

Sub-pathway: glycolate from 2-phosphoglycolate
Step 1 of 1: phosphoglycolate phosphatase (EC 3.1.3.18). Genes: gph (Daci_0743, A9BRM8)
  2-phosphoglycolate + H2O = glycolate + phosphate [RHEA:14369]
